Organism: Rheinheimera nanhaiensis E407-8. Proteins placed by automatic annotation (unreviewed entries).

Sub-pathway: pyridoxine 5'-phosphate from D-erythrose 4-phosphate
Step 1 of 5: erythrose-4-phosphate dehydrogenase (EC 1.2.1.72). Genes: epd (RNAN_0468, I1DTX2)
  D-erythrose 4-phosphate + NAD(+) + H2O = 4-phospho-D-erythronate + NADH + 2 H(+) [RHEA:12056]
Step 2 of 5: 4-phosphoerythronate dehydrogenase (EC 1.1.1.290). Genes: pdxB (RNAN_1572, I1DX14)
  4-phospho-D-erythronate + NAD(+) = (R)-3-hydroxy-2-oxo-4-phosphooxybutanoate + NADH + H(+) [RHEA:18829]
Step 3 of 5: phosphoserine transaminase (EC 2.6.1.52). Genes: serC (RNAN_2197, I1DYS7)
  O-phospho-L-serine + 2-oxoglutarate = 3-phosphooxypyruvate + L-glutamate [RHEA:14329]
  4-(phosphooxy)-L-threonine + 2-oxoglutarate = (R)-3-hydroxy-2-oxo-4-phosphooxybutanoate + L-glutamate [RHEA:16573]
Step 4 of 5: 4-hydroxythreonine-4-phosphate dehydrogenase (EC 1.1.1.262). Genes: pdxA (RNAN_1864, I1DXU8)
  4-(phosphooxy)-L-threonine + NAD(+) = 3-amino-2-oxopropyl phosphate + CO2 + NADH [RHEA:32275]
Step 5 of 5: pyridoxine 5'-phosphate synthase (EC 2.6.99.2). Genes: pdxJ (RNAN_3118, I1E1C6)
  3-amino-2-oxopropyl phosphate + 1-deoxy-D-xylulose 5-phosphate = pyridoxine 5'-phosphate + phosphate + 2 H2O + H(+) [RHEA:15265]

Pathway: pyridoxine 5'-phosphate biosynthesis (cofactor biosynthesis) in Rheinheimera nanhaiensis E407-8.
